Organism: Brevibacterium yomogidense. Proteins placed by automatic annotation (unreviewed entries).

Sub-pathway: D-glyceraldehyde 3-phosphate and acetaldehyde from 2-deoxy-alpha-D-ribose 1-phosphate
Step 2 of 2: deoxyribose-phosphate aldolase (EC 4.1.2.4). Genes: deoC (FM105_04040, A0A1X6X5J3)
  2-deoxy-D-ribose 5-phosphate = D-glyceraldehyde 3-phosphate + acetaldehyde [RHEA:12821]

Pathway: 2-deoxy-D-ribose 1-phosphate degradation (carbohydrate degradation) in Brevibacterium yomogidense.
